Organism: Micromonospora matsumotoense. Proteins placed by automatic annotation (unreviewed entries).

Sub-pathway: cob(II)yrinate a,c-diamide from precorrin-2 (aerobic route)
Step 9 of 10: hydrogenobyrinic acid a,c-diamide synthase (glutamine-hydrolyzing) (EC 6.3.5.9). Genes: cobB (GA0070216_11644, A0A1C5AE20)
  hydrogenobyrinate + 2 L-glutamine + 2 ATP + 2 H2O = hydrogenobyrinate a,c-diamide + 2 L-glutamate + 2 ADP + 2 phosphate + 2 H(+) [RHEA:12544]

Sub-pathway: cob(II)yrinate a,c-diamide from sirohydrochlorin (anaerobic route)
Step 6 of 10: cobalt-precorrin-5B (C(1))-methyltransferase (EC 2.1.1.195). Genes: cbiD (GA0070216_11647, A0A1C5ADQ9)
  Co-precorrin-5B + S-adenosyl-L-methionine = Co-precorrin-6A + S-adenosyl-L-homocysteine [RHEA:26285]

Sub-pathway: adenosylcobalamin from cob(II)yrinate a,c-diamide
Step 2 of 7: corrinoid adenosyltransferase (EC 2.5.1.17). Genes: GA0070216_13436 (A0A1C5AWK2)
  2 cob(II)alamin + reduced [electron-transfer flavoprotein] + 2 ATP = 2 adenosylcob(III)alamin + 2 triphosphate + oxidized [electron-transfer flavoprotein] + 3 H(+) [RHEA:28671]
  2 cob(II)yrinate a,c diamide + reduced [electron-transfer flavoprotein] + 2 ATP = 2 adenosylcob(III)yrinate a,c-diamide + 2 triphosphate + oxidized [electron-transfer flavoprotein] + 3 H(+) [RHEA:11528]
Step 5 of 7: adenosylcobinamide-phosphate guanylyltransferase (EC 2.7.7.62); adenosylcobinamide kinase (EC 2.7.1.156). Genes: GA0070216_101457 (A0A1C4UF85)
  adenosylcob(III)inamide phosphate + GTP + H(+) = adenosylcob(III)inamide-GDP + diphosphate [RHEA:22712]
  adenosylcob(III)inamide + ATP = adenosylcob(III)inamide phosphate + ADP + H(+) [RHEA:15769]
  adenosylcob(III)inamide + GTP = adenosylcob(III)inamide phosphate + GDP + H(+) [RHEA:15765]
Step 7 of 7: adenosylcobinamide-GDP ribazoletransferase (EC 2.7.8.26). Genes: cobS (GA0070216_101458, A0A1C4UFE0)
  alpha-ribazole 5'-phosphate + adenosylcob(III)inamide-GDP = adenosylcob(III)alamin 5'-phosphate + GMP + H(+) [RHEA:23560]
  alpha-ribazole + adenosylcob(III)inamide-GDP = adenosylcob(III)alamin + GMP + H(+) [RHEA:16049]

Not placed at a step:
Other members. Genes: cobQ (GA0070216_11498, A0A1C5A753), cobD (GA0070216_11497, A0A1C5A7A1), GA0070216_11646 (A0A1C5ADL6), GA0070216_11645 (A0A1C5ADL7), GA0070216_11649 (A0A1C5ADP2), GA0070216_11648 (A0A1C5ADS7), GA0070216_11651 (A0A1C5AE66)

Pathway: adenosylcobalamin biosynthesis (cofactor biosynthesis) in Micromonospora matsumotoense.
